L-proline degradation into L-glutamate in Rubrobacter xylanophilus

Class: Amino-acid degradation. Proteins placed by automatic annotation (unreviewed entries).

Sub-pathway: L-glutamate from L-proline
Step 1 of 2: proline dehydrogenase (EC 1.5.5.2). Genes: putA (RxyAA322_26250, A0A510HL67)
  L-proline + a quinone = (S)-1-pyrroline-5-carboxylate + a quinol + H(+) [RHEA:23784]
